Pathway: Arachidonic acid metabolism - Luteibacter aegosomatis
KEGG pathway laeg00590
Organism: Luteibacter aegosomatis (Prokaryotes > Bacteria > other Gammaproteobacteria > Luteibacter)
Genes are placed on KEGG's reference pathway by orthology. The organism may not use every step.
Only part of this genome's gene assignments is listed here.
Class: Metabolism > Lipid metabolism

Reactions:
Phosphatidylcholine <=> Arachidonate. Phosphatidylcholine + H2O <=> 1-Acyl-sn-glycero-3-phosphocholine + Arachidonate (R01317, EC 3.1.1.4). Catalysed by phospholipase A1/A2: L2Y94_07645.
